cokagem C.okamuranus carotenoid curated: N10-formyl-tetrahydrofolate biosynthesis
Organism: Cladosiphon okamuranus
8 reactions and 15 genes.

- ATP + an (6S)-N5-formyl-tetrahydrofolate -> a 5,10-methenyltetrahydrofolate + phosphate + ADP in the cytosol. 5-formyltetrahydrofolate cyclo-ligase, encoded by (g6983.t1) or (g14069.t1).
- a 5,10-methenyltetrahydrofolate + H2O <-> an N10-formyl-tetrahydrofolate + H+ in the cytosol. methenyltetrahydrofolate cyclohydrolase, encoded by (g3398.t1) or (g8041.t1) or (g4304.t1) or (g8713.t1).
- NADP+ + a 5,10-methylene-tetrahydrofolate <-> a 5,10-methenyltetrahydrofolate + NADPH in the cytosol. methylenetetrahydrofolate dehydrogenase (NADP+), encoded by (g3398.t1) or (g11088.t1) or (g8041.t1) or (g4304.t1) or (g8713.t1).
- H+ + NADH + a 5,10-methylene-tetrahydrofolate -> a 5-methyltetrahydrofolate + NAD+ in the cytosol. 5,10-methylenetetrahydrofolate reductase, encoded by (g17103.t1) or (g8702.t1) or (g9397.t1).
- L-homocysteine + a 5-methyltetrahydrofolate -> a tetrahydrofolate + L-methionine in the cytosol. methionine synthase, encoded by g7231.t1.
- L-serine + a tetrahydrofolate <-> glycine + a 5,10-methylene-tetrahydrofolate + H2O in the cytosol. 5,10-methylenetetrahydrofolate:glycine hydroxymethyltransferase, encoded by (g3390.t1) or (g18444.t1) or (g12652.t1).
- a 5,10-methylene-tetrahydrofolate + dUMP -> a 7,8-dihydrofolate + dTMP in the cytosol. thymidylate synthase, encoded by g14068.t1.
- NADPH + H+ + a 7,8-dihydrofolate -> NADP+ + a tetrahydrofolate in the cytosol. dihydrofolate reductase, encoded by (g3398.t1) or (g14068.t1) or (g11088.t1) or (g8041.t1).